A KEGG organism pathway
Organism: Hafnia paralvei (Prokaryotes > Bacteria > Enterobacteria > Hafnia)
Genes are placed on KEGG's reference pathway by orthology. The organism may not use every step.
Only part of this genome's gene assignments is listed here.

Reaction sequence 1:
1) D-Erythrose 4-phosphate <=> 4-Phospho-D-erythronate. D-Erythrose 4-phosphate + NAD+ + H2O <=> 4-Phospho-D-erythronate + NADH + H+ (R01825, EC 1.2.1.72). Catalysed by D-erythrose 4-phosphate dehydrogenase: AL518_01265.
2) 4-Phospho-D-erythronate <=> 2-Oxo-3-hydroxy-4-phosphobutanoate. 4-Phospho-D-erythronate + NAD+ <=> 2-Oxo-3-hydroxy-4-phosphobutanoate + NADH + H+ (R04210, EC 1.1.1.290). Catalysed by erythronate-4-phosphate dehydrogenase: AL518_11300.
3) 2-Oxo-3-hydroxy-4-phosphobutanoate <=> O-Phospho-4-hydroxy-L-threonine. O-Phospho-4-hydroxy-L-threonine + 2-Oxoglutarate <=> 2-Oxo-3-hydroxy-4-phosphobutanoate + L-Glutamate (R05085, EC 2.6.1.52). Catalysed by phosphoserine aminotransferase: AL518_17410.
4) O-Phospho-4-hydroxy-L-threonine => 2-Amino-3-oxo-4-phosphonooxybutyrate. O-Phospho-4-hydroxy-L-threonine + NAD+ <=> 2-Amino-3-oxo-4-phosphonooxybutyrate + NADH + H+ (R05681, EC 1.1.1.262). Catalysed by 4-hydroxythreonine-4-phosphate dehydrogenase: pdxA (AL518_08285).
5) 2-Amino-3-oxo-4-phosphonooxybutyrate => 3-Amino-2-oxopropyl phosphate. 2-Amino-3-oxo-4-phosphonooxybutyrate <=> 3-Amino-2-oxopropyl phosphate + CO2 (R07406, EC 1.1.1.262). Catalysed by 4-hydroxythreonine-4-phosphate dehydrogenase: pdxA.
6) 3-Amino-2-oxopropyl phosphate => Pyridoxine phosphate. 3-Amino-2-oxopropyl phosphate + 1-Deoxy-D-xylulose 5-phosphate <=> Pyridoxine phosphate + Orthophosphate + 2 H2O (R05838, EC 2.6.99.2). Catalysed by pyridoxine 5-phosphate synthase: AL518_19700.
7) Pyridoxine phosphate => Pyridoxal phosphate. Pyridoxine phosphate + Oxygen <=> Hydrogen peroxide + Pyridoxal phosphate (R00278, EC 1.4.3.5). Catalysed by pyridoxamine 5'-phosphate oxidase: pdxH (AL518_14530).

Further reactions:
O-Phospho-4-hydroxy-L-threonine => 4-Hydroxy-L-threonine. O-Phospho-4-hydroxy-L-threonine + H2O <=> 4-Hydroxy-L-threonine + Orthophosphate (R05086, EC 4.2.3.1). Catalysed by threonine synthase: AL518_08005.
Pyridoxal => Pyridoxal phosphate. ATP + Pyridoxal <=> ADP + Pyridoxal phosphate (R00174, EC 2.7.1.35). Catalysed by pyridoxine kinase: AL518_14540.
Pyridoxine <=> Pyridoxal. Pyridoxine + Oxygen <=> Pyridoxal + Hydrogen peroxide (R01711, EC 1.4.3.5). Catalysed by pyridoxamine 5'-phosphate oxidase: pdxH.
Pyridoxine => Pyridoxine phosphate. ATP + Pyridoxine <=> ADP + Pyridoxine phosphate (R01909, EC 2.7.1.35). Catalysed by pyridoxine kinase: AL518_14540.
Pyridoxamine phosphate => Pyridoxal phosphate. Pyridoxamine phosphate + H2O + Oxygen <=> Pyridoxal phosphate + Ammonia + Hydrogen peroxide (R00277, EC 1.4.3.5). Catalysed by pyridoxamine 5'-phosphate oxidase: pdxH.
Pyridoxamine <=> Pyridoxal. Pyridoxamine + H2O + Oxygen <=> Pyridoxal + Ammonia + Hydrogen peroxide (R01710, EC 1.4.3.5). Catalysed by pyridoxamine 5'-phosphate oxidase: pdxH.
Pyridoxamine => Pyridoxamine phosphate. ATP + Pyridoxamine <=> ADP + Pyridoxamine phosphate (R02493, EC 2.7.1.35). Catalysed by pyridoxine kinase: AL518_14540.

Name of this pathway: Vitamin B6 metabolism - Hafnia paralvei
KEGG pathway hpar00750
Class: Metabolism > Metabolism of cofactors and vitamins

Modules complete in this genome:
Pyridoxal phosphate biosynthesis, erythrose-4P => pyridoxal-P (M00124)
